EMBL GEMs Pelobacter acetylenicus DSM 3246: Reactions with no subsystem
Organism: Pelobacter acetylenicus DSM 3246
13 reactions and 11 genes.

1. L-alanine dehydrogenase (ALAD_syn), EC 1.4.1.1
   H+ + NADH + Ammonium + Pyruvate -> L-Alanine + H2O + NAD+  (cytosol)
   Genes: WP_072286829.1

2. Biomass reaction (Growth)
   0.000215957 10-Formyltetrahydrofolate + 0.497466 L-Alanine + 0.000215957 S-Adenosyl-L-methionine + 0.286451 L-Arginine + 0.233442 L-Asparagine + 0.233442 L-Aspartate + 52.4155 ATP + 0.00504062 Calcium + 0.00504062 Chloride + 0.000557809 CoA + 9.68419e-05 Co2+ + 0.129292 CTP + 0.000686609 Cu2+ + 0.0886878 L-Cysteine + 0.0253397 DATP + 0.0261638 DCTP + 0.0261638 DGTP + 0.0253397 DTTP + 0.000215957 FAD + 0.00650293 Fe2+ + 0.00756142 Fe3+ + 0.254849 L-Glutamine + 0.254849 L-Glutamate + 0.59329 Glycine + 0.208303 GTP + 47.0666 H2O + 0.0917461 L-Histidine + 0.281354 L-Isoleucine + 0.189029 Potassium + 0.436303 L-Leucine + 0.332324 L-Lysine + 0.148832 L-Methionine + 0.00840103 Magnesium + 0.000215957 5,10-Methylenetetrahydrofolate + 0.000669178 Mn2+ + 9.68419e-05 Menaquinol 8 + 0.00177318 NAD+ + 0.000432883 NADP+ + 0.179414 L-Phenylalanine + 0.214074 L-Proline + 0.000215957 Pyridoxal 5'-phosphate + 0.000215957 Riboflavin + 0.208977 L-Serine + 0.004201 Sulfate + 0.000215957 5,6,7,8-Tetrahydrofolate + 0.000215957 Thiamine diphosphate + 0.245675 L-Threonine + 0.0550478 L-Tryptophan + 0.133541 L-Tyrosine + 0.0968419 Undecaprenyl-diphospho-N-acetylmuramoyl-(N-acetylglucosamine)-L-ala-D-glu-meso-2,6-diaminopimeloyl-D-ala-D-ala + 0.139553 UTP + 0.409798 L-Valine + 0.000330231 Zinc -> 52.2462 ADP + 52.2462 H+ + 52.242 Phosphate + 0.749462 Diphosphate  (cytosol)

3. Alcohol dehydrogenase (propanol) (ALCD3), EC 1.1.1.202
   NAD+ + 1-Propanol <-> H+ + NADH + Propanal  (cytosol)
   Genes: WP_072286463.1 or WP_072286466.1

4. Glutaredoxin reductase (GRXR), EC 1.8.4.2
   Glutaredoxin (oxidized) + 2 Reduced glutathione -> Glutaredoxin (reduced) + Oxidized glutathione  (cytosol)
   Genes: WP_072288041.1

5. SCYSSL (SCYSSL_1)
   2 Reduced glutathione + S-Sulfo-L-cysteine <-> L-Cysteine + Oxidized glutathione + H+ + Sulfite  (cytosol)

6. Cysteine lyase (nadph) (CYSLY3)
   L-Cysteine + H+ + NADPH -> L-Alanine + Hydrogen sulfide + NADP+  (cytosol)
   Genes: WP_072286446.1

7. 3 hydroxyacyl CoA dehydrogenase  acetoacetyl CoA (HACD1_2)
   Acetoacetyl-CoA + H+ + NADH <-> NAD+ + S 3 Hydroxybutyryl CoA  (cytosol)
   Genes: WP_083558626.1

8. 3 hydroxyacyl CoA dehydratase  3 hydroxybutanoyl CoA (ECOAH1_2)
   S 3 Hydroxybutyryl CoA <-> Crotonoyl-CoA + H2O  (cytosol)

9. Acetohydroxy acid isomeroreductase (KARA1i), EC 1.1.1.86
   (S)-2-Acetolactate + H+ + NADPH -> (R)-2,3-Dihydroxy-3-methylbutanoate + NADP+  (cytosol)
   Genes: WP_072286935.1

10. Methylmalonate semialdehyde dehydrogenase (MMSAD1_1)
   CoA + NAD+ + 2R 2 Methyl 3 oxopropanoate -> CO2 + NADH + Propanoyl-CoA  (cytosol)
   Genes: WP_072286948.1

11. Phosphoglycerate kinase (PGK_1)
   3-Phospho-D-glyceroyl phosphate + ADP <-> 3-Phospho-D-glycerate + ATP  (cytosol)
   Genes: WP_072288148.1

12. Acetaldehyde:ferredoxin oxidoreductase (AOR_CL)
   Acetaldehyde + H2O + Ferredoxin (oxidized form 4:2) -> Acetate + 3 H+ + Ferredoxin (reduced form 4:2)  (cytosol)
   Genes: WP_072286939.1

13. Ferredoxin : nadp reductase (FRNDPR2r_1)
   H+ + NADH + 2 NADP+ + Ferredoxin (reduced form 4:2) -> NAD+ + 2 NADPH + Ferredoxin (oxidized form 4:2)  (cytosol)
   Genes: WP_072286950.1